Pathway: Novobiocin biosynthesis - Flavobacterium kingsejongi
KEGG pathway fki00401
Organism: Flavobacterium kingsejongi (Prokaryotes > Bacteria > Bacteroidota > Flavobacterium)
Genes are placed on KEGG's reference pathway by orthology. The organism may not use every step.
Class: Metabolism > Biosynthesis of other secondary metabolites

[Reactions]
L-Tyrosine <=> 3-(4-Hydroxyphenyl)pyruvate. L-Tyrosine + 2-Oxoglutarate <=> 3-(4-Hydroxyphenyl)pyruvate + L-Glutamate (R00734, EC 2.6.1.1, 2.6.1.9). Catalysed by aspartate aminotransferase: FK004_01390, FK004_17065; histidinol-phosphate aminotransferase: FK004_18510.
Prephenate => 3-(4-Hydroxyphenyl)pyruvate. Prephenate + NAD+ <=> 3-(4-Hydroxyphenyl)pyruvate + CO2 + NADH + H+ (R01728, EC 1.3.1.12). Catalysed by prephenate dehydrogenase: FK004_07930.
